Ribosome 30S subunit in Duodenibacillus massiliensis

Genome GCF_928721995.1 (Betaproteobacteria); 20 of 21 orthologous groups present.

- RpsA, Ribosomal protein S1 (COG0539): NXF97_RS08760 (WP_022374051.1, 561 aa)
- RpsB, Ribosomal protein S2 (COG0052): NXF97_RS01650 (WP_022373632.1, 251 aa)
- RpsC, Ribosomal protein S3 (COG0092): NXF97_RS06130 (WP_274955479.1, 267 aa)
- RpsD, Ribosomal protein S4 or related protein (COG0522): NXF97_RS06040 (WP_274955477.1, 208 aa)
- RpsE, Ribosomal protein S5 (COG0098): NXF97_RS06075 (WP_022372955.1, 172 aa)
- RpsF, Ribosomal protein S6 (COG0360): NXF97_RS09075 (WP_022372503.1, 139 aa)
- RpsG, Ribosomal protein S7 (COG0049): NXF97_RS06180 (WP_074008614.1, 156 aa)
- RpsH, Ribosomal protein S8 (COG0096): NXF97_RS06090 (WP_022372958.1, 131 aa)
- RpsI, Ribosomal protein S9 (COG0103): NXF97_RS08470 (WP_022373994.1, 130 aa)
- RpsJ, Ribosomal protein S10 (COG0051): NXF97_RS06165 (WP_022372973.1, 103 aa)
- RpsK, Ribosomal protein S11 (COG0100): NXF97_RS06045 (WP_022372949.1, 132 aa)
- RpsL, Ribosomal protein S12 (COG0048): NXF97_RS06185 (WP_022372551.1, 125 aa)
- RpsM, Ribosomal protein S13 (COG0099): NXF97_RS06050 (WP_022372950.1, 121 aa)
- RpsN, Ribosomal protein S14 (COG0199): NXF97_RS06095 (WP_022372959.1, 101 aa)
- RpsO, Ribosomal protein S15P/S13E (COG0184): NXF97_RS03290 (WP_022372623.1, 88 aa)
- RpsP, Ribosomal protein S16 (COG0228): NXF97_RS10355 (WP_074008947.1, 90 aa)
- RpsQ, Ribosomal protein S17 (COG0186): NXF97_RS06115 (WP_022372963.1, 92 aa)
- RpsR, Ribosomal protein S18 (COG0238): NXF97_RS09085 (WP_022372505.1, 93 aa)
- RpsS, Ribosomal protein S19 (COG0185): NXF97_RS06140 (WP_022372968.1, 93 aa)
- RpsT, Ribosomal protein S20 (COG0268): NXF97_RS03155 (WP_022373428.1, 87 aa)
Not found in this genome: RpsU (COG0828)
